Isopentenyl diphosphate biosynthesis via DXP pathway in Actinoplanes awajinensis subsp. mycoplanecinus

Class: Isoprenoid biosynthesis. Proteins placed by automatic annotation (unreviewed entries).

Sub-pathway: isopentenyl diphosphate from 1-deoxy-D-xylulose 5-phosphate
Step 1 of 6: 1-deoxy-D-xylulose-5-phosphate reductoisomerase (EC 1.1.1.267). Genes: dxr (ADL15_31145, A0A101JKQ2)
  2-C-methyl-D-erythritol 4-phosphate + NADP(+) = 1-deoxy-D-xylulose 5-phosphate + NADPH + H(+) [RHEA:13717]
Step 2 of 6: 2-C-methyl-D-erythritol 4-phosphate cytidylyltransferase (EC 2.7.7.60). Genes: ispD (ADL15_34845, A0A101JJL9)
  2-C-methyl-D-erythritol 4-phosphate + CTP + H(+) = 4-CDP-2-C-methyl-D-erythritol + diphosphate [RHEA:13429]
Step 3 of 6: 4-(cytidine 5'-diphospho)-2-C-methyl-D-erythritol kinase (EC 2.7.1.148). Genes: ispE (ADL15_28215, A0A124G9J2)
  4-CDP-2-C-methyl-D-erythritol + ATP = 4-CDP-2-C-methyl-D-erythritol 2-phosphate + ADP + H(+) [RHEA:18437]
Step 4 of 6: 2-C-methyl-D-erythritol 2,4-cyclodiphosphate synthase (EC 4.6.1.12). Genes: ispF (ADL15_34850, A0A101JIR6)
  4-CDP-2-C-methyl-D-erythritol 2-phosphate = 2-C-methyl-D-erythritol 2,4-cyclic diphosphate + CMP [RHEA:23864]
Step 5 of 6: (E)-4-hydroxy-3-methylbut-2-enyl-diphosphate synthase (flavodoxin) (EC 1.17.7.3). Genes: ispG (ADL15_31135, A0A117MPG8)
  (2E)-4-hydroxy-3-methylbut-2-enyl diphosphate + oxidized [flavodoxin] + H2O + 2 H(+) = 2-C-methyl-D-erythritol 2,4-cyclic diphosphate + reduced [flavodoxin] [RHEA:43604]
Step 6 of 6: 4-hydroxy-3-methylbut-2-enyl diphosphate reductase (EC 1.17.7.4). Genes: ispH (ADL15_49540, A0A101J8B1)
  isopentenyl diphosphate + 2 oxidized [2Fe-2S]-[ferredoxin] + H2O = (2E)-4-hydroxy-3-methylbut-2-enyl diphosphate + 2 reduced [2Fe-2S]-[ferredoxin] + 2 H(+) [RHEA:24488]
  dimethylallyl diphosphate + 2 oxidized [2Fe-2S]-[ferredoxin] + H2O = (2E)-4-hydroxy-3-methylbut-2-enyl diphosphate + 2 reduced [2Fe-2S]-[ferredoxin] + 2 H(+) [RHEA:24825]
